Organism: Chryseobacterium nematophagum. Proteins placed by automatic annotation (unreviewed entries).

Sub-pathway: 2-oxobutanoate from L-threonine
Step 1 of 1: threonine ammonia-lyase (EC 4.3.1.19). Genes: ilvA (D1632_13815, A0A3M7LB38)
  L-threonine = 2-oxobutanoate + NH4(+) [RHEA:22108]

Sub-pathway: L-isoleucine from 2-oxobutanoate
Step 1 of 4: acetolactate synthase (EC 2.2.1.6). Genes: ilvN (D1632_13825, A0A3M7L7F1), ilvB (D1632_13830, A0A3M7L8X4)
  2 pyruvate + H(+) = (2S)-2-acetolactate + CO2 [RHEA:25249]
Step 3 of 4: dihydroxy-acid dehydratase (EC 4.2.1.9). Genes: ilvD (D1632_13835, A0A3M7L9L1)
  (2R)-2,3-dihydroxy-3-methylbutanoate = 3-methyl-2-oxobutanoate + H2O [RHEA:24809]
  (2R,3R)-2,3-dihydroxy-3-methylpentanoate = (S)-3-methyl-2-oxopentanoate + H2O [RHEA:27694]
Step 4 of 4: branched-chain-amino-acid transaminase (EC 2.6.1.42). Genes: D1632_09780 (A0A3M7LCS0)
  L-isoleucine + 2-oxoglutarate = (S)-3-methyl-2-oxopentanoate + L-glutamate [RHEA:24801]
  L-valine + 2-oxoglutarate = 3-methyl-2-oxobutanoate + L-glutamate [RHEA:24813]
  L-leucine + 2-oxoglutarate = 4-methyl-2-oxopentanoate + L-glutamate [RHEA:18321]
Step 4 of 4: branched-chain-amino-acid transaminase (EC 2.6.1.42). Genes: ilvE (D1632_13840, A0A3M7L7D8)
  L-valine + 2-oxoglutarate = 3-methyl-2-oxobutanoate + L-glutamate [RHEA:24813]
  L-isoleucine + 2-oxoglutarate = (S)-3-methyl-2-oxopentanoate + L-glutamate [RHEA:24801]
  L-leucine + 2-oxoglutarate = 4-methyl-2-oxopentanoate + L-glutamate [RHEA:18321]

Not placed at a step:
Other members. Genes: ilvC (D1632_13820, A0A3M7L7T6)

Pathway: L-isoleucine biosynthesis (amino-acid biosynthesis) in Chryseobacterium nematophagum.
